Tetrahydrofolate interconversion in Pedobacter frigoris

Class: One-carbon metabolism. Proteins placed by automatic annotation (unreviewed entries).

Member: glycine hydroxymethyltransferase (EC 2.1.2.1). Genes: glyA (FA047_16180, A0A4U1CCW3)
  (6R)-5,10-methylene-5,6,7,8-tetrahydrofolate + glycine + H2O = (6S)-5,6,7,8-tetrahydrofolate + L-serine [RHEA:15481]
Member: methylenetetrahydrofolate reductase (NADH) (EC 1.5.1.54); methylenetetrahydrofolate reductase [NAD(P)H] (EC 1.5.1.20). Genes: metF (FA047_16475, A0A4U1CDI0)
  (6S)-5-methyl-5,6,7,8-tetrahydrofolate + NAD(+) = (6R)-5,10-methylene-5,6,7,8-tetrahydrofolate + NADH + H(+) [RHEA:19821]
Member: methenyltetrahydrofolate cyclohydrolase (EC 3.5.4.9); methylenetetrahydrofolate dehydrogenase (NADP(+)) (EC 1.5.1.5). Genes: folD (FA047_04560, A0A4V5NZP3)
  (6R)-5,10-methenyltetrahydrofolate + H2O = (6R)-10-formyltetrahydrofolate + H(+) [RHEA:23700]
  (6R)-5,10-methylene-5,6,7,8-tetrahydrofolate + NADP(+) = (6R)-5,10-methenyltetrahydrofolate + NADPH [RHEA:22812]
